Pathway: Glycerolipid metabolism - Campylobacter corcagiensis
KEGG pathway ccor00561
Organism: Campylobacter corcagiensis (Prokaryotes > Bacteria > Campylobacterota > Campylobacter)
Derived from the reference map by orthology, which does not show that the pathway is active here.
Class: Metabolism > Lipid metabolism

Reactions
  1-Acyl-sn-glycerol 3-phosphate => Phosphatidate. Phosphatidate + CoA <=> 1-Acyl-sn-glycerol 3-phosphate + Acyl-CoA (R02241, EC 2.3.1.51). Catalysed by 1-acyl-sn-glycerol-3-phosphate acyltransferase: plsC (CCORG_1501).
  Acyl phosphate + sn-Glycerol 3-phosphate => 1-Acyl-sn-glycerol 3-phosphate. Acyl phosphate + sn-Glycerol 3-phosphate <=> 1-Acyl-sn-glycerol 3-phosphate + Orthophosphate (R12241, EC 2.3.1.275). Catalysed by acyl phosphate:glycerol-3-phosphate acyltransferase: plsY (CCORG_0209).
  1,2-Diacyl-sn-glycerol => Phosphatidate. ATP + 1,2-Diacyl-sn-glycerol <=> ADP + Phosphatidate (R02240, EC 2.7.1.107). Catalysed by diacylglycerol kinase (ATP): dgkA (CCORG_0472).
  D-Glyceraldehyde <=> D-Glycerate. D-Glyceraldehyde + NAD+ + H2O <=> D-Glycerate + NADH + H+ (R01752, EC 1.2.1.3). Catalysed by aldehyde dehydrogenase (NAD+): aldB (CCORG_0388).
  Acyl-[acyl-carrier protein] => Acyl phosphate. Acyl-[acyl-carrier protein] + Orthophosphate <=> Acyl phosphate + Acyl-carrier protein (R12240, EC 2.3.1.274). Catalysed by phosphate acyltransferase: plsX (CCORG_0201).
